One subsystem of EMBL GEMs Labilibacter marinus Y11, a genome-scale metabolic model of Labilibacter marinus Y11: 13 reactions and 7 genes.
The model file names no subsystems; reactions are grouped by the subsystem or pathway that their identifiers have in BiGG, VMH, KEGG or MetaCyc, so a group may be only a fragment of its pathway.

1. N-Acetylneuraminate pyruvate-lyase, EC 2.5.1.56
   N-Acetyl-D-mannosamine + H2O + Phosphoenolpyruvate => N-Acetylneuraminate + Phosphate  (cytosol)
   Genes: WP_075590620.1

2. Murein D,D-carboxypeptidase (murein5p3p) (periplasm), EC 3.4.16.4
   H2O + Two linked disacharide pentapeptide and tripeptide murein units (uncrosslinked, middle of chain) => D-Alanine + Two linked disacharide tetrapeptide and tripeptide murein units (uncrosslinked, middle of chain)  (periplasm)
   Genes: WP_075589975.1

3. Murein L,D-carboxypeptidase (murein4p3p) (periplasm), EC 3.4.17.13
   H2O + Two linked disacharide tetrapeptide and tripeptide murein units (uncrosslinked, middle of chain) => D-Alanine + Two linked disacharide tripeptide murein units (uncrosslinked, middle of chain)  (periplasm)

4. Murein polymerizing transglycosylase
   2 Undecaprenyl-diphospho-N-acetylmuramoyl-(N-acetylglucosamine)-L-ala-D-glu-meso-2,6-diaminopimeloyl-D-ala-D-ala [cytosol] => 2 H+ [cytosol] + 2 Undecaprenyl diphosphate [cytosol] + Two linked disacharide pentapeptide murein units (uncrosslinked, middle of chain) [periplasm]
   Genes: WP_066632215.1 or WP_066632693.1 or WP_075591058.1 or WP_075591648.1

5. Murein crosslinking transpeptidase 1A:(A2pm->D-ala) (periplasm)
   Two linked disacharide pentapeptide murein units (uncrosslinked, middle of chain) => D-Alanine + Two disacharide linked murein units, pentapeptide crosslinked tetrapeptide (A2pm->D-ala) (middle of chain)  (periplasm)
   Genes: WP_066629747.1 or WP_066632215.1 or WP_075591648.1

6. Murein D,D-carboxypeptidase (murein5px4p) (periplasm), EC 3.4.16.4
   H2O + Two disacharide linked murein units, pentapeptide crosslinked tetrapeptide (A2pm->D-ala) (middle of chain) => D-Alanine + Two disacharide linked murein units, tetrapeptide corsslinked tetrapeptide (A2pm->D-ala) (middle of chain)  (periplasm)
   Genes: WP_075589975.1

7. Murein crosslinking transpeptidase 1B:(A2pm->A2pm) (periplasm)
   Two linked disacharide pentapeptide murein units (uncrosslinked, middle of chain) => D-Alanyl-D-alanine + Two disacharide linked murein units, pentapeptide corsslinked tripeptide (A2pm->A2pm) (middle of chain)  (periplasm)
   Genes: WP_066629747.1 or WP_066632215.1 or WP_075591648.1

8. Murein D,D-carboxypeptidase (murein5p5p) (periplasm), EC 3.4.16.4
   H2O + Two linked disacharide pentapeptide murein units (uncrosslinked, middle of chain) => D-Alanine + Two linked disacharide pentapeptide and tetrapeptide murein units (uncrosslinked, middle of chain)  (periplasm)
   Genes: WP_075589975.1

9. Murein D,D-carboxypeptidase (murein5p4p) (periplasm), EC 3.4.16.4
   H2O + Two linked disacharide pentapeptide and tetrapeptide murein units (uncrosslinked, middle of chain) => D-Alanine + Two linked disacharide tetrapeptide murein units (uncrosslinked, middle of chain)  (periplasm)
   Genes: WP_075589975.1

10. Murein L,D-carboxypeptidase (murein4p4p) (periplasm), EC 3.4.17.13
   H2O + Two linked disacharide tetrapeptide murein units (uncrosslinked, middle of chain) => D-Alanine + Two linked disacharide tetrapeptide and tripeptide murein units (uncrosslinked, middle of chain)  (periplasm)

11. Murein polymerizing transglycosylase 2 (three linked units)
   Undecaprenyl-diphospho-N-acetylmuramoyl-(N-acetylglucosamine)-L-ala-D-glu-meso-2,6-diaminopimeloyl-D-ala-D-ala [cytosol] + Two linked disacharide pentapeptide murein units (uncrosslinked, middle of chain) [periplasm] => H+ [cytosol] + Undecaprenyl diphosphate [cytosol] + Three linked disacharide pentapeptide murein units (uncrosslinked, middle of chain) [periplasm]
   Genes: WP_066632215.1 or WP_075591058.1 or WP_075591648.1

12. Murein crosslinking transpeptidase 1A:(A2pm->D-ala) (periplasm)
   Three linked disacharide pentapeptide murein units (uncrosslinked, middle of chain) => 2 D-Alanine + Three disacharide linked murein units (pentapeptide crosslinked tetrapeptide (A2pm->D-ala) tetrapeptide corsslinked tetrapeptide (A2pm->D-ala)) (middle of chain)  (periplasm)
   Genes: WP_066629747.1 or WP_066632215.1 or WP_075591648.1

13. Murein D,D-carboxypeptidase (murein5px4px4p) (periplasm), EC 3.4.16.4
   H2O + Three disacharide linked murein units (pentapeptide crosslinked tetrapeptide (A2pm->D-ala) tetrapeptide corsslinked tetrapeptide (A2pm->D-ala)) (middle of chain) => D-Alanine + Three disacharide linked murein units (tetrapeptide crosslinked tetrapeptide (A2pm->D-ala) & tetrapeptide corsslinked tetrapeptide (A2pm->D-ala)) (middle of chain)  (periplasm)
   Genes: WP_075589975.1

Genes: WP_075590620.1, WP_066629747.1, WP_066632215.1, WP_075591648.1, WP_075589975.1, WP_066632693.1, WP_075591058.1

Subsystem: Murein Biosynthesis